L-lysine degradation via saccharopine pathway in Mariprofundus aestuarium

Class: Amino-acid degradation. Proteins placed by automatic annotation (unreviewed entries).

Sub-pathway: glutaryl-CoA from L-lysine
Step 6 of 6: dihydrolipoyllysine-residue succinyltransferase (EC 2.3.1.61). Genes: Ga0123461_1817 (A0A2K8KYY1)
  N(6)-[(R)-dihydrolipoyl]-L-lysyl-[protein] + succinyl-CoA = N(6)-[(R)-S(8)-succinyldihydrolipoyl]-L-lysyl-[protein] + CoA [RHEA:15213]
